One subsystem of EMBL GEMs Luteipulveratus halotolerans C296001, a genome-scale metabolic model of Luteipulveratus halotolerans C296001: 18 reactions and 14 genes.
The model file names no subsystems; reactions are grouped by the subsystem or pathway that their identifiers have in BiGG, VMH, KEGG or MetaCyc, so a group may be only a fragment of its pathway.

- H2O + (S)-3-Hydroxyisobutyryl-CoA → Coenzyme A + H+ + 3-Hydroxy-2-methylpropanoate in the cytosol. 3-hydroxyisobutyryl-CoA hydrolase (EC 3.1.2.4), encoded by WP_050671025.1.
- Nicotinamide adenine dinucleotide + 3-Hydroxy-2-methylpropanoate → H+ + Nicotinamide adenine dinucleotide - reduced + (S)-Methylmalonate semialdehyde in the cytosol. 3-hydroxyisobutyrate dehydrogenase (EC 1.1.1.35), no gene assigned.
- H+ + 2 Pyruvate → (S)-2-Acetolactate + CO2 in the cytosol. Acetolactate synthase (EC 2.2.1.6), encoded by WP_050668951.1 and WP_050668952.1.
- (R)-2,3-Dihydroxy-3-methylbutanoate + Nicotinamide adenine dinucleotide phosphate ⇌ (S)-2-Acetolactate + H+ + Nicotinamide adenine dinucleotide phosphate - reduced in the cytosol. Ketol-acid reductoisomerase (2,3-dihydroxy-3-methylbutanoate) (EC 1.1.1.86), encoded by WP_050668953.1.
- O2 + 2 Isobutyryl-CoA → 2 H2O + 2 2-Methylprop-2-enoyl-CoA in the cytosol. Acyl CoA dehydrogenase  isobutyryl CoA (EC 1.3.99.2), encoded by WP_050670194.1.
- (R)-2,3-Dihydroxy-3-methylbutanoate → 3-Methyl-2-oxobutanoate + H2O in the cytosol. Dihydroxy-acid dehydratase (2,3-dihydroxy-3-methylbutanoate) (EC 4.2.1.9), encoded by WP_050668950.1.
- 3-Methyl-2-oxobutanoate + Acetyl-CoA + H2O → 3-Carboxy-3-hydroxy-4-methylpentanoate + Coenzyme A + H+ in the cytosol. 2-isopropylmalate synthase (EC 2.3.3.13), encoded by WP_050668962.1 or WP_050669803.1.
- 2-Isopropylmaleate + H2O ⇌ 3-Carboxy-3-hydroxy-4-methylpentanoate in the cytosol. 2-isopropylmalate hydratase (EC 4.2.1.33), encoded by WP_050670003.1 and WP_050670004.1.
- 2-Oxoglutarate + L-Valine ⇌ 3-Methyl-2-oxobutanoate + L-Glutamate in the cytosol. Valine transaminase (EC 2.6.1.6), encoded by WP_050668960.1 or WP_050669508.1.
- 2-Oxoglutarate + L-Isoleucine ⇌ (S)-3-Methyl-2-oxopentanoate + L-Glutamate in the cytosol. Isoleucine transaminase (EC 2.6.1.42), encoded by WP_050668960.1 or WP_050669508.1.
- 2-Oxoglutarate + L-Leucine ⇌ 4-Methyl-2-oxopentanoate + L-Glutamate in the cytosol. Leucine transaminase (EC 2.6.1.67), encoded by WP_050668960.1 or WP_050669508.1.
- 3-Carboxy-2-hydroxy-4-methylpentanoate + Nicotinamide adenine dinucleotide → 3-Carboxy-4-methyl-2-oxopentanoate + H+ + Nicotinamide adenine dinucleotide - reduced in the cytosol. 3-isopropylmalate dehydrogenase (EC 1.1.1.85), encoded by WP_050668959.1.
- 3-Carboxy-4-methyl-2-oxopentanoate + H+ → 4-Methyl-2-oxopentanoate + CO2 in the cytosol. 2-Oxo-4-methyl-3-carboxypentanoate decarboxylation (EC 1.1.1.85), spontaneous (no gene).
- 3-Carboxy-2-hydroxy-4-methylpentanoate ⇌ 2-Isopropylmaleate + H2O in the cytosol. 3-isopropylmalate dehydratase (EC 4.2.1.33), encoded by WP_050670003.1 and WP_050670004.1.
- L-Threonine → 2-Oxobutanoate + Ammonium in the cytosol. L-threonine deaminase (EC 4.3.1.19), encoded by WP_050671728.1.
- 2-Oxobutanoate + H+ + Pyruvate → (S)-2-Aceto-2-hydroxybutanoate + CO2 in the cytosol. 2-aceto-2-hydroxybutanoate synthase (EC 2.2.1.6), no gene assigned.
- (S)-2-Aceto-2-hydroxybutanoate + H+ + Nicotinamide adenine dinucleotide phosphate - reduced ⇌ (R)-2,3-Dihydroxy-3-methylpentanoate + Nicotinamide adenine dinucleotide phosphate in the cytosol. Ketol-acid reductoisomerase (2-Acetolactate) (EC 1.1.1.86), encoded by WP_050668953.1.
- (R)-2,3-Dihydroxy-3-methylpentanoate → (S)-3-Methyl-2-oxopentanoate + H2O in the cytosol. Dihydroxy-acid dehydratase (2,3-dihydroxy-3-methylpentanoate) (EC 4.2.1.9), no gene assigned.

Genes: WP_050671025.1, WP_050668951.1, WP_050668952.1, WP_050670194.1, WP_050668950.1, WP_050668960.1, WP_050669508.1, WP_050668959.1, WP_050670003.1, WP_050670004.1, WP_050668962.1, WP_050669803.1, WP_050668953.1, WP_050671728.1

Subsystem: Valine, leucine, and isoleucine metabolism